Glycosylphosphatidylinositol (GPI)-anchor biosynthesis in Homo sapiens
Subsystem of HepG2 (ecModels, cell_lines), a genome-scale metabolic model of Homo sapiens. It holds 29 reactions and 23 genes.

reaction | equation | compartment | EC | gene rule | PMID
HMR_8379 | PI pool + UDP-N-acetylglucosamine → N-acetyl-D-glucosaminylphosphatidylinositol + UDP | cytosol | 2.4.1.198 | PIGQ or PIGH or PIGC or PYURF or PIGA or PIGP | -
HMR_8380 | H2O + N-acetyl-D-glucosaminylphosphatidylinositol → 6-(alpha-D-glucosaminyl)-1-phosphatidyl-1D-myo-inositol + acetate | cytosol | 3.5.1.89 | PIGL | -
HMR_8381 | 6-(alpha-D-glucosaminyl)-1-phosphatidyl-1D-myo-inositol + palmitoyl-CoA → CoA + glucosaminyl-acylphosphatidylinositol | cytosol | 2.3.-.- | PIGW | -
HMR_7185 | PI pool + UDP-N-acetylglucosamine → N-acetyl-D-glucosaminylphosphatidylinositol + UDP | endoplasmic reticulum | 2.4.1.198 | PIGQ or PIGH or PIGC or PYURF or PIGA or PIGP | -
HMR_7186 | H2O + N-acetyl-D-glucosaminylphosphatidylinositol → 6-(alpha-D-glucosaminyl)-1-phosphatidyl-1D-myo-inositol + acetate | endoplasmic reticulum | 3.5.1.89 | PIGL | -
HMR_7187 | 6-(alpha-D-glucosaminyl)-1-phosphatidyl-1D-myo-inositol + palmitoyl-CoA → CoA + glucosaminyl-acylphosphatidylinositol | endoplasmic reticulum | 2.3.-.- | PIGW | -
HMR_8383 | dolichyl-phosphate-D-mannose + glucosaminyl-acylphosphatidylinositol → dolichyl-phosphate + mgacpail heparan sulfate | endoplasmic reticulum | 2.4.1.- | PIGM or PIGX | -
HMR_8384 | dolichyl-phosphate-D-mannose + mgacpail heparan sulfate → dolichyl-phosphate + m2gacpail heparan sulfate | endoplasmic reticulum | 2.4.1.- | PIGV | -
HMR_8385 | dolichyl-phosphate-D-mannose + m2gacpail heparan sulfate → dolichyl-phosphate + m3gacpail heparan sulfate | endoplasmic reticulum | 2.4.1.- | PIGB | -
HMR_8393 | m3gacpail heparan sulfate + PE-LD pool → 1,2-diacylglycerol-LD-PE pool + em3gacpail heparan sulfate | endoplasmic reticulum | - | PIGF or PIGO or PIGG | -
HMR_8395: HMR 8395 | em3gacpail heparan sulfate + PE-LD pool → 1,2-diacylglycerol-LD-PE pool + emem2gacpail heparan sulfate | endoplasmic reticulum | - | PIGF or PIGG | -
HMR_8399: HMR 8399 | emem2gacpail heparan sulfate + PE-LD pool → 1,2-diacylglycerol-LD-PE pool + gpi heparan sulfate | endoplasmic reticulum | 2.7.-.- | PIGN | -
HMR_8404 | glycophosphatidylinositol-(GPI)-anchored-protein-precursor + gpi heparan sulfate → gpi_prot heparan sulfate + gpi_sig | endoplasmic reticulum | - | PIGS or PIGU or PIGT or PIGK or GPAA1 | -
HMR_8405 | gpi_prot heparan sulfate + H2O → dgpi_prot heparan sulfate + palmitate | endoplasmic reticulum | 3.1.-.- | PGAP1 | -
HMR_8397: HMR 8397 | em3gacpail heparan sulfate + PE-LD pool → 1,2-diacylglycerol-LD-PE pool + em2emgacpail heparan sulfate | endoplasmic reticulum | 2.7.-.- | PIGN | -
HMR_8390 | dolichyl-phosphate-D-mannose + em2emgacpail heparan sulfate → dolichyl-phosphate + mem2emgacpail heparan sulfate | endoplasmic reticulum | 2.4.1.- | PIGZ | -
HMR_8407 | glycophosphatidylinositol-(GPI)-anchored-protein-precursor + mem2emgacpail heparan sulfate → gpi_sig + mem2emgacpail_prot heparan sulfate | endoplasmic reticulum | - | PIGS or PIGU or PIGT or PIGK or GPAA1 | -
HMR_8398 | em2emgacpail heparan sulfate + PE-LD pool → 1,2-diacylglycerol-LD-PE pool + gpi heparan sulfate | endoplasmic reticulum | - | PIGF or PIGG | -
HMR_8402 | em2emgacpail heparan sulfate + glycophosphatidylinositol-(GPI)-anchored-protein-precursor → em2emgacpail_prot heparan sulfate + gpi_sig | endoplasmic reticulum | - | PIGS or PIGU or PIGT or PIGK or GPAA1 | -
HMR_8403 | em2emgacpail_prot heparan sulfate + H2O → dem2emgacpail_prot heparan sulfate + palmitate | endoplasmic reticulum | 3.1.-.- | PGAP1 | -
HMR_8394 | m3gacpail heparan sulfate + PE-LD pool → 1,2-diacylglycerol-LD-PE pool + m2emgacpail heparan sulfate | endoplasmic reticulum | 2.7.-.- | PIGN | -
HMR_8389 | dolichyl-phosphate-D-mannose + m2emgacpail heparan sulfate → dolichyl-phosphate + m3emgacpail heparan sulfate | endoplasmic reticulum | 2.4.1.- | PIGZ | -
HMR_8401 | m3emgacpail heparan sulfate + PE-LD pool → 1,2-diacylglycerol-LD-PE pool + mem2emgacpail heparan sulfate | endoplasmic reticulum | - | PIGF or PIGO or PIGG | -
HMR_8396 | m2emgacpail heparan sulfate + PE-LD pool → 1,2-diacylglycerol-LD-PE pool + em2emgacpail heparan sulfate | endoplasmic reticulum | - | PIGF or PIGO or PIGG | -
HMR_8406 | glycophosphatidylinositol-(GPI)-anchored-protein-precursor + m3gacpail heparan sulfate → gpi_sig + m3gacpail_prot heparan sulfate | endoplasmic reticulum | - | PIGS or PIGU or PIGT or PIGK or GPAA1 | -
HMR_8392 | m2gacpail heparan sulfate + PE-LD pool → 1,2-diacylglycerol-LD-PE pool + memgacpail heparan sulfate | endoplasmic reticulum | 2.7.-.- | PIGN | -
HMR_8388 | dolichyl-phosphate-D-mannose + memgacpail heparan sulfate → dolichyl-phosphate + m2emgacpail heparan sulfate | endoplasmic reticulum | 2.4.1.- | PIGB | -
HMR_8391 | mgacpail heparan sulfate + PE-LD pool → 1,2-diacylglycerol-LD-PE pool + emgacpail heparan sulfate | endoplasmic reticulum | 2.7.-.- | PIGN | -
HMR_8387 | dolichyl-phosphate-D-mannose + emgacpail heparan sulfate → dolichyl-phosphate + memgacpail heparan sulfate | endoplasmic reticulum | 2.4.1.- | PIGV | -

Genes: PIGQ, PIGH, PIGC, PYURF, PIGA, PIGP, PIGL, PIGW, PIGM, PIGX, PIGV, PIGB, PIGZ, PIGN, PIGF, PIGO, PIGG, PIGS, PIGU, PIGT, PIGK, GPAA1, PGAP1